Sphingolipid metabolism in Sinocyclocheilus rhinocerous

Class: Lipid metabolism. Proteins placed by automatic annotation (unreviewed entries).

Member: sphingomyelin phosphodiesterase (EC 3.1.4.12). Genes: LOC107707521 (A0A673JL96)
  a sphingomyelin + H2O = phosphocholine + an N-acylsphing-4-enine + H(+) [RHEA:19253]
  an N-(acyl)-sphingosylphosphocholine + H2O = an N-acyl-sphingoid base + phosphocholine + H(+) [RHEA:45300]
  1-hexadecanoyl-sn-glycero-3-phosphocholine + H2O = 1-hexadecanoyl-sn-glycerol + phosphocholine + H(+) [RHEA:41119]
  1-O-octadecyl-sn-glycero-3-phosphocholine + H2O = 1-O-octadecyl-sn-glycerol + phosphocholine + H(+) [RHEA:39923]
  a sphingosylphosphocholine + H2O = a sphingoid base + phosphocholine + H(+) [RHEA:45296]
  N-(hexadecanoyl)-sphing-4-enine-1-phosphocholine + H2O = N-hexadecanoylsphing-4-enine + phosphocholine + H(+) [RHEA:45644]
  N-(tetracosanoyl)-sphing-4-enine-1-phosphocholine + H2O = N-tetracosanoyl-sphing-4-enine + phosphocholine + H(+) [RHEA:45324]
  N-(15Z-tetracosenoyl)sphing-4-enine-1-phosphocholine + H2O = N-(15Z-tetracosenoyl)-sphing-4-enine + phosphocholine + H(+) [RHEA:45320]
Member: sphingomyelin phosphodiesterase (EC 3.1.4.12). Genes: LOC107714064 (A0A673G7G6), smpd5 (A0A673IQ15)
  a sphingomyelin + H2O = phosphocholine + an N-acylsphing-4-enine + H(+) [RHEA:19253]
  N-(hexadecanoyl)-sphing-4-enine-1-phosphocholine + H2O = N-hexadecanoylsphing-4-enine + phosphocholine + H(+) [RHEA:45644]
Member: ceramidase (EC 3.5.1.23). Genes: LOC107709090 (A0A673H980), LOC107731201 (A0A673IIX1), acer1 (A0A673JGJ8), LOC107743427 (A0A673LAU4), acer2 (A0A673LBX3), LOC107758701 (A0A673MUA2)
  an N-acylsphing-4-enine + H2O = sphing-4-enine + a fatty acid [RHEA:20856]
  N-(9Z-octadecenoyl)-sphing-4-enine + H2O = sphing-4-enine + (9Z)-octadecenoate [RHEA:41299]
  an N-acylsphinganine + H2O = sphinganine + a fatty acid [RHEA:33551]
Member. Genes: LOC107739494 (A0A673FKZ3), LOC107708313 (A0A673FU99), ENSSRHG00000005424.1 (A0A673GBQ2), LOC107723220 (A0A673GNP5), LOC107724109 (A0A673GVC4), LOC107724418 (A0A673H284), cers2a (A0A673IMM8), cers2b (A0A673ISV3), cers4a (A0A673J1T5), ENSSRHG00000028402.1 (A0A673JRB0), LOC107719675 (A0A673JZY4), LOC107707597 (A0A673K449), ENSSRHG00000031281.1 (A0A673K8F9), LOC107742325 (A0A673KA60), LOC107712190 (A0A673KAW7), cers1 (A0A673M5T6), cers5 (A0A673MHJ8), cers3b (A0A673N034)
  sphinganine + octadecanoyl-CoA = N-(octadecanoyl)-sphinganine + CoA + H(+) [RHEA:36547]
Member. Genes: ugcg (A0A673HUY7), LOC107713309 (A0A673MJC2)
  UDP-alpha-D-xylose + an N-acylsphing-4-enine = a beta-D-xylosyl-(1<->1')-N-acylsphing-4-enine + UDP + H(+) [RHEA:70243]
  N-(9Z-octadecenoyl)-sphing-4-enine + UDP-alpha-D-xylose = beta-D-xylosyl-(1<->1')-N-(9Z-octadecenoyl)-sphing-4-enine + UDP + H(+) [RHEA:70247]
Other members. Genes: ENSSRHG00000004121.1 (A0A673FV44), ENSSRHG00000041448.1 (A0A673M144), ENSSRHG00000044159.1 (A0A673MIH3)
